Pyruvate metabolism - Aeromonas dhakensis
KEGG pathway adh00620
Organism: Aeromonas dhakensis (Prokaryotes > Bacteria > other Gammaproteobacteria > Aeromonas)
Derived from the reference map by orthology, which does not show that the pathway is active here.
Class: Metabolism > Carbohydrate metabolism

[Pyruvate oxidation, pyruvate => acetyl-CoA (module M00307, complete in this genome)]
Step 1: Pyruvate + Thiamin diphosphate => 2-(alpha-Hydroxyethyl)thiamine diphosphate. Pyruvate + Thiamin diphosphate <=> 2-(alpha-Hydroxyethyl)thiamine diphosphate + CO2 (R00014, EC 1.2.4.1). Catalysed by pyruvate dehydrogenase E1 component: aceE (CK627_01550).
Step 2: 2-(alpha-Hydroxyethyl)thiamine diphosphate + Enzyme N6-(lipoyl)lysine <=> [Dihydrolipoyllysine-residue acetyltransferase] S-acetyldihydrolipoyllysine + Thiamin diphosphate (R03270, EC 1.2.4.1). Catalysed by pyruvate dehydrogenase E1 component: aceE.
Step 3: [Dihydrolipoyllysine-residue acetyltransferase] S-acetyldihydrolipoyllysine <=> Acetyl-CoA + Enzyme N6-(dihydrolipoyl)lysine. Acetyl-CoA + Enzyme N6-(dihydrolipoyl)lysine <=> CoA + [Dihydrolipoyllysine-residue acetyltransferase] S-acetyldihydrolipoyllysine (R02569, EC 2.3.1.12). Catalysed by pyruvate dehydrogenase E2 component (dihydrolipoyllysine-residue acetyltransferase): aceF (CK627_01545).
  Alternative to steps 1-3: Pyruvate => Acetyl-CoA. Pyruvate + CoA + NAD+ <=> Acetyl-CoA + CO2 + NADH + H+ (R00209, EC 1.2.1.104). Catalysed by pyruvate dehydrogenase E1 component: aceE; dihydrolipoyl dehydrogenase: lpdA (CK627_01540); pyruvate dehydrogenase E2 component (dihydrolipoyllysine-residue acetyltransferase): aceF. Alternatively: 2 Reduced ferredoxin + Acetyl-CoA + CO2 + 2 H+ <=> 2 Oxidized ferredoxin + Pyruvate + CoA (R01196, EC 1.2.7.1). Catalysed by pyruvate-ferredoxin/flavodoxin oxidoreductase: nifJ (CK627_09860), nifJ (CK627_18610). Alternatively: Pyruvate + CoA + Oxidized flavodoxin <=> Acetyl-CoA + CO2 + Reduced flavodoxin (R10866, EC 1.2.8.1). Catalysed by pyruvate-ferredoxin/flavodoxin oxidoreductase: nifJ.
Step 4: Enzyme N6-(dihydrolipoyl)lysine <=> Enzyme N6-(lipoyl)lysine. Enzyme N6-(dihydrolipoyl)lysine + NAD+ <=> Enzyme N6-(lipoyl)lysine + NADH + H+ (R07618, EC 1.8.1.4). Catalysed by dihydrolipoyl dehydrogenase: lpdA.

[Phosphate acetyltransferase-acetate kinase pathway, acetyl-CoA => acetate (module M00579, complete in this genome)]
Step 1: Acetyl-CoA <=> Acetyl phosphate. Acetyl-CoA + Orthophosphate <=> CoA + Acetyl phosphate (R00230, EC 2.3.1.8). Catalysed by phosphate acetyltransferase: CK627_21765.
Step 2: Acetyl phosphate <=> Acetate. ATP + Acetate <=> ADP + Acetyl phosphate (R00315, EC 2.7.2.1). Catalysed by acetate kinase: CK627_21760, CK627_22360.

[CAM (Crassulacean acid metabolism), dark (module M00168, complete in this genome)]
Step 1: Phosphoenolpyruvate + CO2 => Oxaloacetate. Orthophosphate + Oxaloacetate <=> H2O + Phosphoenolpyruvate + CO2 (R00345, EC 4.1.1.31). Catalysed by phosphoenolpyruvate carboxylase: CK627_06755.
Step 2: Oxaloacetate <=> (S)-Malate. (S)-Malate + NAD+ <=> Oxaloacetate + NADH + H+ (R00342, EC 1.1.1.37). Catalysed by malate dehydrogenase: CK627_07105.

[Further reactions]
  (S)-Malate <=> Pyruvate + CO2. (S)-Malate + NADP+ <=> Pyruvate + CO2 + NADPH + H+ (R00216, EC 1.1.1.40). Catalysed by malate dehydrogenase (oxaloacetate-decarboxylating)(NADP+): CK627_03230.
  Pyruvate <=> Phosphoenolpyruvate. ATP + Pyruvate + H2O <=> AMP + Phosphoenolpyruvate + Orthophosphate (R00199, EC 2.7.9.2). Catalysed by pyruvate, water dikinase: CK627_12370.
  Phosphoenolpyruvate => Pyruvate. ATP + Pyruvate <=> ADP + Phosphoenolpyruvate (R00200, EC 2.7.1.40). Catalysed by pyruvate kinase: CK627_10520, pyk (CK627_19455).
  Acetyl phosphate => Acetate. Acetyl phosphate + H2O <=> Acetate + Orthophosphate (R00317, EC 3.6.1.7). Catalysed by acylphosphatase: CK627_14925.
  Acetyl-CoA + Formate <=> Pyruvate. Acetyl-CoA + Formate <=> CoA + Pyruvate (R00212, EC 2.3.1.54). Catalysed by formate C-acetyltransferase: pflB (CK627_16345).
  Acetate <=> Acetyl adenylate. ATP + Acetate <=> Diphosphate + Acetyl adenylate (R00316, EC 6.2.1.1). Catalysed by acetyl-CoA synthetase: acs (CK627_09000).
  Acetyl adenylate <=> Acetyl-CoA. Acetyl adenylate + CoA <=> AMP + Acetyl-CoA (R00236, EC 6.2.1.1). Catalysed by acetyl-CoA synthetase: acs.
  Acetyl-CoA => Acetoacetyl-CoA. 2 Acetyl-CoA <=> CoA + Acetoacetyl-CoA (R00238, EC 2.3.1.9). Catalysed by acetyl-CoA C-acetyltransferase: CK627_14490.
  Acetyl-CoA => (S)-Malate. (S)-Malate + CoA <=> Acetyl-CoA + H2O + Glyoxylate (R00472, EC 2.3.3.9). Catalysed by malate synthase: CK627_11720.
  (S)-Malate <=> Pyruvate. (S)-Malate + NAD+ <=> Pyruvate + CO2 + NADH + H+ (R00214, EC 1.1.1.38). Catalysed by malate dehydrogenase (oxaloacetate-decarboxylating): CK627_10470, CK627_19760, CK627_19955.
  Acetyl-CoA => Malonyl-CoA. ATP + Acetyl-CoA + HCO3- <=> ADP + Orthophosphate + Malonyl-CoA (R00742, EC 6.4.1.2). Catalysed by acetyl-CoA carboxylase, biotin carboxylase subunit: accC (CK627_08985); acetyl-CoA carboxylase carboxyl transferase subunit alpha: CK627_20190; acetyl-CoA carboxylase carboxyl transferase subunit beta: CK627_12440; acetyl-CoA carboxylase biotin carboxyl carrier protein: accB (CK627_08990).
  Acetyl-CoA => alpha-Isopropylmalate. alpha-Isopropylmalate + CoA <=> Acetyl-CoA + 3-Methyl-2-oxobutanoic acid + H2O (R01213, EC 2.3.3.13). Catalysed by 2-isopropylmalate synthase: leuA (CK627_12195), CK627_21800.
  (R)-Lactate => Pyruvate. (R)-Lactate + Acceptor <=> Pyruvate + Reduced acceptor (R00297, EC 1.1.99.6). Catalysed by D-lactate dehydrogenase: CK627_13260.
  (R)-Lactate <=> Pyruvate. (R)-Lactate + NAD+ <=> Pyruvate + NADH + H+ (R00704, EC 1.1.1.28). Catalysed by D-lactate dehydrogenase: CK627_02980.
  Oxaloacetate <=> Phosphoenolpyruvate. ATP + Oxaloacetate <=> ADP + Phosphoenolpyruvate + CO2 (R00341, EC 4.1.1.49). Catalysed by phosphoenolpyruvate carboxykinase (ATP): pckA (CK627_06615).
  Phosphoenolpyruvate => Pyruvate. Nucleoside triphosphate + Pyruvate <=> NDP + Phosphoenolpyruvate (R02320, EC 2.7.1.40). Catalysed by pyruvate kinase: CK627_10520, pyk.
  (S)-Malate <=> Fumarate. (S)-Malate <=> Fumarate + H2O (R01082, EC 4.2.1.2). Catalysed by fumarate hydratase, class I: CK627_16045; fumarate hydratase, class II: fumC (CK627_09280).
  Fumarate => Succinate. Quinone + Succinate <=> Hydroquinone + Fumarate (R02164, EC 1.3.5.1). Catalysed by succinate dehydrogenase flavoprotein subunit: CK627_09685; succinate dehydrogenase iron-sulfur subunit: CK627_09680; succinate dehydrogenase subunit C: CK627_09675; succinate dehydrogenase subunit D: CK627_09670.
  Acetaldehyde <=> Acetyl-CoA. Acetaldehyde + CoA + NAD+ <=> Acetyl-CoA + NADH + H+ (R00228, EC 1.2.1.10). Catalysed by acetaldehyde dehydrogenase / alcohol dehydrogenase: CK627_12985.
  Acetaldehyde <=> Acetate. Acetaldehyde + NADP+ + H2O <=> Acetate + NADPH + H+ (R00711, EC 1.2.1.-). Catalysed by aldehyde dehydrogenase: CK627_19930.
  Ethanol <=> Acetaldehyde. Ethanol + NAD+ <=> Acetaldehyde + NADH + H+ (R00754, EC 1.1.1.1). Catalysed by S-(hydroxymethyl)glutathione dehydrogenase / alcohol dehydrogenase: CK627_04835; acetaldehyde dehydrogenase / alcohol dehydrogenase: CK627_12985; alcohol dehydrogenase: CK627_18785.
  (R)-S-Lactoylglutathione => (R)-Lactate. (R)-S-Lactoylglutathione + H2O <=> Glutathione + (R)-Lactate (R01736, EC 3.1.2.6). Catalysed by hydroxyacylglutathione hydrolase: CK627_14890, gloB (CK627_18245).
  Methylglyoxal => (R)-Lactate. (R)-Lactate <=> Methylglyoxal + H2O (R09796, EC 4.2.1.130). Catalysed by D-lactate dehydratase / protein deglycase: CK627_10160.
  (R)-S-Lactoylglutathione <=> Methylglyoxal. (R)-S-Lactoylglutathione <=> Glutathione + Methylglyoxal (R02530, EC 4.4.1.5). Catalysed by lactoylglutathione lyase: CK627_02105, gloA (CK627_12625).

[Compounds on the reference map, across all species]
Pyruvate; Acetyl-CoA; Acetate; Oxaloacetate; Succinate; Formate; Thiamin diphosphate; Phosphoenolpyruvate; Malonyl-CoA; Acetaldehyde; Fumarate; (S)-Malate; (S)-Lactate; Acetyl phosphate; (R)-Lactate; Acetoacetyl-CoA; (S)-Lactaldehyde; Ethanol; Methylglyoxal; (R)-Lactaldehyde; (R)-2-Hydroxybutane-1,2,4-tricarboxylate; (R)-2-Ethylmalate; alpha-Isopropylmalate; Acetylenedicarboxylate; (R)-S-Lactoylglutathione; 2-Hydroxyethylenedicarboxylate; 2-(alpha-Hydroxyethyl)thiamine diphosphate; Acetyl adenylate; 2-Propylmalate; Enzyme N6-(lipoyl)lysine; Enzyme N6-(dihydrolipoyl)lysine; [Dihydrolipoyllysine-residue acetyltransferase] S-acetyldihydrolipoyllysine

[Modules complete in this genome]
  Phosphate acetyltransferase-acetate kinase pathway, acetyl-CoA => acetate (M00579)
  CAM (Crassulacean acid metabolism), dark (M00168)
  Pyruvate oxidation, pyruvate => acetyl-CoA (M00307)

[Related pathways]
  Glycolysis / Gluconeogenesis; Citrate cycle (TCA cycle); Fatty acid biosynthesis; Alanine, aspartate and glutamate metabolism; Glycine, serine and threonine metabolism; Valine, leucine and isoleucine biosynthesis; Lysine biosynthesis; Glyoxylate and dicarboxylate metabolism; Propanoate metabolism; Butanoate metabolism; Nicotinate and nicotinamide metabolism
